Propanoyl-CoA degradation in Velazquezella soli

Class: Metabolic intermediate metabolism. Proteins placed by automatic annotation (unreviewed entries).

Sub-pathway: succinyl-CoA from propanoyl-CoA
Step 1 of 3: propionyl-CoA carboxylase (EC 6.4.1.3). Genes: F4695_003471 (A0A7X0JM07)
  propanoyl-CoA + hydrogencarbonate + ATP = (S)-methylmalonyl-CoA + ADP + phosphate + H(+) [RHEA:23720]
